Pathway: Base excision repair - Micavibrio aeruginosavorus ARL-13
KEGG pathway mai03410
Organism: Micavibrio aeruginosavorus ARL-13 (Prokaryotes > Bacteria > Bdellovibrionota > Micavibrio)
Projected from a reference pathway through KEGG orthologs, so not all of it need apply to this organism.
Class: Genetic Information Processing > Replication and repair

Base excision repair (BER) is the predominant DNA damage repair pathway for the processing of small base lesions, derived from oxidation and alkylation damages. BER is normally defined as DNA repair initiated by lesion-specific DNA glycosylases and completed by either of the two sub-pathways: short-patch BER where only one nucleotide is replaced and long-patch BER where 2-13 nucleotides are replaced. Each sub-pathway of BER relies on the formation of protein complexes that assemble at the site of the DNA lesion and facilitate repair in a coordinated fashion. This process of complex formation appears to provide an increase in specificity and efficiency to the BER pathway, thereby facilitating the maintenance of genome integrity by preventing the accumulation of highly toxic repair intermediates.

Genes:
nth (MICA_1763): endonuclease III [K10773; EC 3.2.2.-, 4.2.99.18]
ung (MICA_1340): uracil-DNA glycosylase [K03648; EC 3.2.2.27]
mutY (MICA_1205): A/G-specific adenine glycosylase [K03575; EC 3.2.2.31]
mutM (MICA_372): formamidopyrimidine-DNA glycosylase [K10563; EC 3.2.2.23, 4.2.99.18]
MICA_2193: methyladenine glycosylase family protein [K01246; EC 3.2.2.20]
MICA_1979: uracil-DNA glycosylase, 4 family protein [K21929; EC 3.2.2.27]
MICA_321: exodeoxyribonuclease III family protein [K01142; EC 3.1.11.2]
xth (MICA_628): exodeoxyribonuclease III [K01142; EC 3.1.11.2]
polA (MICA_2230): DNA polymerase I family protein [K02335; EC 2.7.7.7]
recJ (MICA_1038): single-stranded-DNA-specific exonuclease RecJ [K07462; EC 3.1.-.-]
ligA (MICA_1887): DNA ligase, NAD-dependent [K01972; EC 6.5.1.2]
